Protein export - Campylobacter gracilis
KEGG pathway cgra03060
Organism: Campylobacter gracilis (Prokaryotes > Bacteria > Campylobacterota > Campylobacter)
Projected from a reference pathway through KEGG orthologs, so not all of it need apply to this organism.
Class: Genetic Information Processing > Folding, sorting and degradation

The protein export is the active transport of proteins from the cytoplasm to the exterior of the cell, or to the periplasmic compartment in Gram-negative bacteria. The sec dependent pathway is the general protein export system that transports newly synthesized proteins into or across the cell membrane. The translocation channel is formed from a conserved trimeric membrane protein complex, called the Sec61/SecY complex. The twin-arginine translocation (Tat) pathway is another protein transport system that transports folded proteins in bacteria, archaea, and chloroplasts. Many Tat systems comprise three functionally different membrane proteins, TatA, TatB, and TatC, but TatA and TatE seem to have overlapping functions, with TatA having by far the more important role.

Genes:
* secA (CGRAC_1100): preprotein translocase, SecA subunit [K03070; EC 7.4.2.8]
* secD (CGRAC_0715): preprotein translocase subunit SecD [K03072]
* secE (CGRAC_1606): preprotein translocase subunit SecE [K03073]
* secF (CGRAC_0716): preprotein translocase subunit SecF [K03074]
* secG (CGRAC_2040): preprotein translocase subunit SecG [K03075]
* secY (CGRAC_0187): preprotein translocase subunit SecY [K03076]
* lepB (CGRAC_1103): leader peptidase (signal peptidase I) [K03100; EC 3.4.21.89]
* lspA (CGRAC_2183): prolipoprotein signal peptidase II [K03101; EC 3.4.23.36]
* ffh (CGRAC_1717): signal recognition particle protein [K03106; EC 3.6.5.4]
* ftsY (CGRAC_1515): fused signal recognition particle receptor [K03110]
* CGRAC_0844: sec-independent protein translocase protein TatA [K03116]
* CGRAC_1457: sec-independent protein translocase protein TatB [K03117]
* tatC (CGRAC_1458): sec-independent protein translocase protein TatC [K03118]
* yajC (CGRAC_0714): preprotein translocase subunit YajC [K03210]
* oxaA (CGRAC_1423): YidC/Oxa1 family membrane protein insertase [K03217]
